Organism: Allobosea lathyri. Proteins placed by automatic annotation (unreviewed entries).

Member: lipid IVA 3-deoxy-D-manno-octulosonic acid transferase (EC 2.4.99.12). Genes: SAMN04488115_101545 (A0A1H5T6H0)
  lipid IVA (E. coli) + CMP-3-deoxy-beta-D-manno-octulosonate = alpha-Kdo-(2->6)-lipid IVA (E. coli) + CMP + H(+) [RHEA:28066]

Pathway: LPS core biosynthesis (bacterial outer membrane biogenesis) in Allobosea lathyri.
